# Cellular respiration > oxidative phosphorylation > ATP synthase complex > peripheral MF1 subcomplex

Organism: Solanum lycopersicum
Source: MapMan bin assignment (MapMan store resource 539)

Cellular respiration > oxidative phosphorylation > ATP synthase complex > peripheral MF1 subcomplex > subunit alpha (3):
Solyc00g500345, Solyc00g500358, yp_009430460.1

Cellular respiration > oxidative phosphorylation > ATP synthase complex > peripheral MF1 subcomplex > subunit beta (3):
- LOC101249170 (ATP synthase subunit beta, mitochondrial)
- LOC101264167 (ATP synthase subunit beta, mitochondrial)
- Solyc05g008460

Cellular respiration > oxidative phosphorylation > ATP synthase complex > peripheral MF1 subcomplex > subunit gamma (1):
LOC101260525

Cellular respiration > oxidative phosphorylation > ATP synthase complex > peripheral MF1 subcomplex > subunit delta/OSCP (1):
- LOC101244808 (ATP synthase subunit O, mitochondrial)

Cellular respiration > oxidative phosphorylation > ATP synthase complex > peripheral MF1 subcomplex > subunit delta_ (2):
- LOC101248556 (ATP synthase subunit delta', mitochondrial)
- Solyc06g048430

Cellular respiration > oxidative phosphorylation > ATP synthase complex > peripheral MF1 subcomplex > subunit epsilon (2):
- LOC101250483 (ATP synthase subunit epsilon, mitochondrial)
- LOC101255896 (ATP synthase subunit epsilon, mitochondrial)

Identifier: 2.4.6.2
Parent bin: Cellular respiration > oxidative phosphorylation > ATP synthase complex
Child terms with annotated genes: Cellular respiration > oxidative phosphorylation > ATP synthase complex > peripheral MF1 subcomplex > subunit alpha (3); Cellular respiration > oxidative phosphorylation > ATP synthase complex > peripheral MF1 subcomplex > subunit beta (3); Cellular respiration > oxidative phosphorylation > ATP synthase complex > peripheral MF1 subcomplex > subunit gamma (1); Cellular respiration > oxidative phosphorylation > ATP synthase complex > peripheral MF1 subcomplex > subunit delta/OSCP (1); Cellular respiration > oxidative phosphorylation > ATP synthase complex > peripheral MF1 subcomplex > subunit delta_ (2); Cellular respiration > oxidative phosphorylation > ATP synthase complex > peripheral MF1 subcomplex > subunit epsilon (2)
